Nucleotide metabolism > pyrimidines > salvage pathway
Populus trichocarpa, MapMan bin assignment (PLAZA 5.0)

Identifier: 6.2.2
Parent bin: Nucleotide metabolism > pyrimidines
Child terms with annotated genes: Nucleotide metabolism > pyrimidines > salvage pathway > uridine/cytidine kinase (UCK) (5); Nucleotide metabolism > pyrimidines > salvage pathway > uracil phosphoribosyltransferase (UPP) (1)

Nucleotide metabolism > pyrimidines > salvage pathway > uridine/cytidine kinase (UCK) (5):
- LOC18103532 (uridine kinase-like protein 3)
- LOC18107227 (uridine/cytidine kinase UKL1, chloroplastic)
- LOC7461316 (uridine kinase-like protein 5)
- LOC7467715 (uridine/cytidine kinase UKL1, chloroplastic)
- LOC7471698 (uridine kinase-like protein 3)

Nucleotide metabolism > pyrimidines > salvage pathway > uracil phosphoribosyltransferase (UPP) (1):
LOC18099995
